Organism: Gadus morhua. Proteins placed by automatic annotation (unreviewed entries).

Member: tRNA (guanine(46)-N(7))-methyltransferase (EC 2.1.1.33). Genes: METTL1 (A0A8C4YWF8)
  guanosine(46) in tRNA + S-adenosyl-L-methionine = N(7)-methylguanosine(46) in tRNA + S-adenosyl-L-homocysteine [RHEA:42708]
Other members. Genes: WDR4 (A0A8C5F9N1)

Pathway: N(7)-methylguanine-tRNA biosynthesis (trna modification) in Gadus morhua.
